AGORA2 Parasutterella excrementihominis YIT 11859: Arginine and proline metabolism
Organism: Parasutterella excrementihominis YIT 11859
19 reactions and 16 genes.
Reactions are grouped by the subsystem they have in other AGORA2 strains.

- 1-Pyrroline-4-hydroxy-2-carboxylate + H2O + H+ <=> 2,5-Dioxopentanoate + Ammonium in the cytoplasm. 1-Pyrroline-4-hydroxy-2-carboxylate aminohydrolase (decyclizing) (EC 3.5.4.22), encoded by g.3277.peg.1508.
- 5-Deoxyadenosine + H2O => 5-deoxyribose + Adenine in the cytoplasm. 5-deoxyadenosine nuclosidase, no gene assigned.
- N(2)-acetyl-L-ornithine + Carbamoyl phosphate => N-Acetyl-L-citrulline + phosphate in the cytoplasm. N-acetylornithine carbamoyltransferase (EC 2.1.3.9), encoded by 762966.3.peg.2048 or 762966.3.peg.214.
- N(2)-acetyl-L-ornithine + 2-Oxoglutarate <=> 2-acetamido-5-oxopentanoate + L-glutamate in the cytoplasm. acetylornithine transaminase (EC 2.6.1.11), encoded by 762966.3.2192_7.peg.
- ATP + L-glutamate => ADP + L-Glutamate 5-phosphate in the cytoplasm. glutamate 5-kinase (EC 2.7.2.11), encoded by 762966.3.1471.peg.
- L-Glutamate 5-phosphate + H+ + NADPH <=> L-Glutamate 5-semialdehyde + NADP+ + phosphate in the cytoplasm. Glutamate-5-semialdehyde dehydrogenase, reversible (EC 1.2.1.41), encoded by 762966.3.1624.peg.
- N(2)-acetyl-L-ornithine + L-glutamate <=> N-acetyl-L-glutamate(2-) + Ornithine in the cytoplasm. ornithine transacetylase (EC 2.3.1.35), encoded by 762966.3.2404_17.peg.
- N-acetyl-L-glutamate(2-) + ATP => N-acetyl-L-gamma-glutamyl phosphate(3-) + ADP in the cytoplasm. acetylglutamate kinase (EC 2.7.2.8), encoded by 762966.3.2139_19_1.peg.
- Ornithine + Succinate => H2O + N2-Succinyl-L-ornithine in the cytoplasm. putative succinylornthine synthesis (hypothetical reaction), no gene assigned.
- agmatinium(2+) + H2O => Putrescine + Urea in the cytoplasm. agmatinase (EC 3.5.3.11), encoded by g.3277.peg.2481.
- 2-Oxoglutarate + erythro-4-hydroxy-L-glutamate(1-) => 4-hydroxy-2-oxoglutarate(2-) + L-glutamate in the cytoplasm. L-Erythro-4-Hydroxyglutamate:2-Oxoglutarate Aminotransferase (EC 2.6.1.1), encoded by g.3277.peg.417.
- gamma-glutamyl-gamma-butyraldehyde + H2O + NADP+ <=> gamma-glutamyl-gamma aminobutyric acid + 2 H+ + NADPH in the cytoplasm. gamma-glutamyl-gamma aminobutyric acid dehydrogenase (EC 1.2.1.-), encoded by g.3277.peg.1882.
- gamma-glutamyl-gamma-butyraldehyde + H2O + NAD+ <=> gamma-glutamyl-gamma aminobutyric acid + 2 H+ + NADH in the cytoplasm. Gamma-glutamyl-gamma aminobutyric acid dehydrogenase, NAD (EC 1.2.1.-), encoded by g.3277.peg.1882.
- 5-Methylthioadenosine + H2O => 5-Methylthio-D-ribose + Adenine in the cytoplasm. methylthioadenosine nucleosidase (EC 3.2.2.16), encoded by g.3277.peg.1661 and g.3277.peg.1661.
- 5-Methylthioadenosine + phosphate => 5-Methylthio-5-deoxy-D-ribose 1-phosphate + Adenine in the cytoplasm. 5-Methylthioadenosine Phosphorylase (EC 2.4.2.28), encoded by g.3277.peg.609.
- 5-Methylthio-5-deoxy-D-ribose 1-phosphate <=> 5-Methylthio-5-deoxy-D-ribulose 1-phosphate in the cytoplasm. 5-Methylthioribose-1-Phosphate Isomerase (EC 5.3.1.23), encoded by g.3277.peg.1798.
- NADP+ + L-proline <=> 1-Pyrroline-5-carboxylate + 2 H+ + NADPH in the cytoplasm. L-ProlineNADP+ 5-oxidoreductase (EC 1.5.1.2), encoded by 762966.3.peg.722.
- NAD+ + L-proline => 1-Pyrroline-5-carboxylate + 2 H+ + NADH in the cytoplasm. L-ProlineNAD+ 5-Oxidoreductase (EC 1.5.1.2, 1.5.99.8), encoded by g.3277.peg.2041.
- H2O + N-succinyl-L-citrulline => L-citrulline + H+ + Succinate in the cytoplasm. N-succinyl-L-citrulline desuccinylase (spontaneous), no gene assigned.